NAD Metabolism in Sphingomonas astaxanthinifaciens DSM 22298
Subsystem of EMBL GEMs Sphingomonas astaxanthinifaciens DSM 22298, a genome-scale metabolic model of Sphingomonas astaxanthinifaciens DSM 22298. It holds 4 reactions and 2 genes.
The model file names no subsystems; reactions are grouped by the subsystem or pathway that their identifiers have in BiGG, VMH, KEGG or MetaCyc, so a group may be only a fragment of its pathway.

reaction | equation | compartment | EC | gene rule | PMID
NADS2: Nicotinate-mononucleotide adenylyltransferase | ATP + Deamino-NAD+ + L-Glutamine + H2O => AMP + L-Glutamate + H+ + NAD+ + Diphosphate | cytosol | 6.3.5.1 | WP_029941658.1 | -
NMNHYD: Nicotinamide ribonucleotide phosphohydrolase | H2O + NMN => Phosphate + N Ribosylnicotinamide C11H15N2O5 | cytosol | 3.1.3.5 | WP_029941567.1 | -
NP1: Nucleotide phosphatase | H+ + Nicotinate + Alpha-D-Ribose 1-phosphate => Phosphate + Nicotinate D-ribonucleoside | cytosol | 2.4.2.1 | - | -
NICRNS: Nicotinate D-ribonucleotide synthase (ATP) | ATP + Nicotinate D-ribonucleoside => ADP + H+ + Nicotinate D-ribonucleotide | cytosol | 2.7.1.173 | WP_029941567.1 | -